Kcnk15
Organism: Mus musculus (translated from human by orthology)
Evidence: text mining, prediction, high-throughput screens or automatic expansion of pathway diagrams; not curated as such by hand
Identifier: A2AHD2

Text-mined or predicted regulation:
- Transcription factors without a cited paper, each regulates transcription of Kcnk15: Cebpa, Ctcf, Egr1, Ets1, Fos, Gata3, Hnf4a, Stat1, Tal1, Tfap2c [PAZAR, DoRothEA confidence D]; Elf1, Mnt, Nfya, Nfyb, Six5, Usf1, Usf2, Znf143 [ReMap, DoRothEA confidence D]